Nitrogen metabolism in Aequorivita capsosiphonis DSM 23843
Subsystem of EMBL GEMs Aequorivita capsosiphonis DSM 23843, a genome-scale metabolic model of Aequorivita capsosiphonis DSM 23843. It holds 3 reactions and 2 genes.
The model file names no subsystems; reactions are grouped by the subsystem or pathway that their identifiers have in BiGG, VMH, KEGG or MetaCyc, so a group may be only a fragment of its pathway.

1. Allantoinase (ALLTN), EC 3.5.2.5
   Allantoin + H2O => Allantoate + H+  (cytosol)
   Genes: WP_026451042.1

2. GLYCL 2 (GLYCL_2), EC 2.1.2.10
   CO2 + 5,10-Methylenetetrahydrofolate + Nicotinamide adenine dinucleotide - reduced + Ammonium => Glycine + Nicotinamide adenine dinucleotide + 5,6,7,8-Tetrahydrofolate  (cytosol)
   Genes: WP_026450024.1

3. Ureidoglycolate hydrolase (UGLYCH), EC 3.5.3.19
   2 H+ + H2O + (-)-Ureidoglycolate => CO2 + Glyoxylate + 2 Ammonium  (cytosol)

Genes: WP_026451042.1, WP_026450024.1